MapMan bin: Protein biosynthesis > ribosome biogenesis > small ribosomal subunit (SSU) > SSU proteome > component RPS16
Species: Schrenkiella parvula
Database: MapMan bin assignment (PLAZA 5.0)
Identifier: 17.1.3.1.18
Parent bin: Protein biosynthesis > ribosome biogenesis > small ribosomal subunit (SSU) > SSU proteome

Genes assigned to this bin (2):
- Sp3g03140
- Sp6g25940
